Pathway: Chagas disease - Molossus molossus (Pallas's mastiff bat)
KEGG pathway mmf05142
Organism: Molossus molossus (Pallas's mastiff bat) (Eukaryotes > Animals > Mammals > Chiroptera)
The steps and any description are KEGG's general ones. This genome's genes are matched to them by orthology.
Class: Human Diseases > Infectious disease: parasitic

Trypanosoma cruzi is an intracellular protozoan parasite that causes Chagas disease, also called American trypanosomiasis. The parasite life cycle involves hematophagous reduviid bugs as vectors. Once parasites enter the host body, they invade diverse host cells including cardiomyocytes. Establishment of infection depends on various parasite molecules such as cruzipain, oligopeptidase B, and trans-sialidase that activate Ca2+ signaling. Internalized parasites escape from the parasitophorous vacuole using secreted pore-forming TcTOX molecule and replicate in the cytosol. Multiplied parasites eventually lyse infected host cells and are released in the circulation. During these events, the parasites manipulate host innate immunity and elicit cardiomyocyte hypertrophy. T lymphocyte responses are also disturbed.

Interactions and regulation (reference wiring, genes placed by orthology)
- Key: -> activation, -| inhibition, => induced expression, =| repressed expression, --- binding, -+- dissociation, ..> indirect effect, -/- lost interaction, ... state change.
- TLR4 -> TICAM1 (indirect effect)
- TICAM1 => IFNB1; CCL5; 118634634 [CCL2] (indirect effect)
- IFNG -> IFNGR1/IFNGR2
- IFNGR1/IFNGR2 -> NOS2 (indirect effect)
- TNF -> TNFRSF1A
- TNFRSF1A -> NOS2 (indirect effect)
- the complex of TLR6 + TLR2 -> MYD88
- MYD88 -> IRAK1/IRAK4
- MYD88 -> NOS2 (indirect effect)
- IRAK1/IRAK4 -> TRAF6
- TRAF6 -> MAP2K4; IKBKG/CHUK/IKBKB (indirect effect)
- TRAF6 -> MAPK1/MAPK3; MAPK13 group (MAPK13, MAPK14, MAPK12, MAPK11) (phosphorylation, indirect effect)
- MAP2K4 -> MAPK9/MAPK8/MAPK10 (phosphorylation)
- MAPK9/MAPK8/MAPK10 -> FOS/JUN (phosphorylation)
- FOS/JUN => IFNB1; CCL5; 118634634 [CCL2]; TNF; IL12A/IL12B; IL6; CXCL8/118626319 [IL8]/118636257 [IL8]; 118634314 [CCL3]/118634427 [CCL3]
- MAPK13 group -> FOS/JUN
- MAPK13 group -> PPP2R1B group (PPP2R1B, PPP2R1A, PPP2R2B, PPP2R2D, PPP2R2C, PPP2R2A, PPP2CB, PPP2CA) (indirect effect)
- PPP2R1B group -| IRAK1/IRAK4 (dephosphorylation)
- MAPK1/MAPK3 -> FOS/JUN
- IKBKG/CHUK/IKBKB phosphorylates NFKBIA
- NFKBIA -+- NFKB1/RELA
- NFKB1/RELA -> PPP2R1B group
- NFKB1/RELA => IL1B
- 118633316 [TLR9] -> MYD88
- CALR -| C1QA/C1QB/C1QC
- IL10 -| NOS2 (indirect effect)
- TGFB1/TGFB2/TGFB3 -| NOS2 (indirect effect)
- ACE -| KNG1
- KNG1 -> BDKRB2
- BDKRB2 -> GNAQ group (GNAQ, GNA11, GNA14, GNA15)
- GNAQ group -> PLCB1 group (PLCB1, PLCB4, PLCB3, PLCB2) (indirect effect)
- GNAI1 group (GNAI1, GNAI2, GNAI3, GNAO1) -> PLCB1 group (indirect effect)
- GNAS group (GNAS, GNAL, 118618304 [GNAS], 118627279 [GNAL]) -> ADCY1 (indirect effect)
- PIK3R2 group (PIK3R2, PIK3R1, PIK3CA, PIK3CD, PIK3CB, 118626685 [PIK3R1_2_3]) -> AKT1 group (AKT1, AKT2, AKT3, 118619617 [AKT]) via Phosphatidylinositol-3,4,5-trisphosphate
- FASLG -> FAS
- FAS -> FADD
- FADD -> CASP8
- FADD --- CFLAR
- CFLAR -| CASP8
- TNFRSF1A -> FADD (indirect effect)
- the complex of TGFBR1 + TGFBR2 -> SMAD2 (phosphorylation)
- SMAD2 => SERPINE1
- FAS -> CASP8 (indirect effect)
- CASP8 -> NFKBIA (indirect effect)
- NFKB1/RELA => IL2
- the complex of 118629905 [TRAV]/118619714 [TRBV] + CD3D group (CD3D, CD3E, CD3G, CD247) -> CASP8 (indirect effect)

Genes
- PIK3CA (118617106): phosphatidylinositol 4,5-bisphosphate 3-kinase catalytic subunit alpha isoform isoform X1 [K00922; EC 2.7.1.153]
- PIK3CD (118626944): phosphatidylinositol 4,5-bisphosphate 3-kinase catalytic subunit delta isoform isoform X1 [K00922; EC 2.7.1.153]
- PIK3CB (118632927): phosphatidylinositol 4,5-bisphosphate 3-kinase catalytic subunit beta isoform isoform X1 [K00922; EC 2.7.1.153]
- ACE (118634520): angiotensin-converting enzyme [K01283; EC 3.4.15.1]
- FADD (118628258): FAS-associated death domain protein [K02373]
- NFKB1 (118624789): nuclear factor NF-kappa-B p105 subunit isoform X1 [K02580]
- PIK3R2 (118616460): phosphatidylinositol 3-kinase regulatory subunit beta [K02649]
- 118626685: phosphatidylinositol 3-kinase regulatory subunit gamma isoform X1 [K02649]
- PIK3R1 (118642883): phosphatidylinositol 3-kinase regulatory subunit alpha isoform X1 [K02649]
- TNF (118621647): tumor necrosis factor [K03156]
- TNFRSF1A (118623904): tumor necrosis factor receptor superfamily member 1A [K03158]
- TRAF6 (118628151): TNF receptor-associated factor 6 isoform X1 [K03175; EC 2.3.2.27]
- PPP2R1B (118627487): serine/threonine-protein phosphatase 2A 65 kDa regulatory subunit A beta isoform isoform X1 [K03456]
- PPP2R1A (118638301): serine/threonine-protein phosphatase 2A 65 kDa regulatory subunit A alpha isoform [K03456]
- KNG1 (118616939): kininogen-1 [K03898]
- BDKRB2 (118641341): B2 bradykinin receptor [K03916]
- SERPINE1 (118642598): plasminogen activator inhibitor 1 isoform X1 [K03982]
- C1QA (118626712): complement C1q subcomponent subunit A [K03986]
- C1QB (118626897): complement C1q subcomponent subunit B [K03987]
- C1QC (118626684): complement C1q subcomponent subunit C [K03988]
- C3 (118615878): complement C3 [K03990]
- PPP2R2B (118615747): serine/threonine-protein phosphatase 2A 55 kDa regulatory subunit B beta isoform isoform X1 [K04354]
- PPP2R2D (118632198): serine/threonine-protein phosphatase 2A 55 kDa regulatory subunit B delta isoform isoform X1 [K04354]
- PPP2R2C (118634735): protein phosphatase 2, regulatory subunit B, gamma [K04354]
- PPP2R2A (118643480): serine/threonine-protein phosphatase 2A 55 kDa regulatory subunit B alpha isoform isoform X1 [K04354]
- MAPK1 (118640210): mitogen-activated protein kinase 1 [K04371; EC 2.7.11.24]
- MAPK3 (118642307): mitogen-activated protein kinase 3 isoform X1 [K04371; EC 2.7.11.24]
- FOS (118618599): proto-oncogene c-Fos [K04379]
- PPP2CB (118622832): serine/threonine-protein phosphatase 2A catalytic subunit beta isoform [K04382; EC 3.1.3.16]
- PPP2CA (118643693): serine/threonine-protein phosphatase 2A catalytic subunit alpha isoform [K04382; EC 3.1.3.16]
- TGFBR2 (118633307): TGF-beta receptor type-2 [K04388; EC 2.7.11.30]
- FASLG (118637768): tumor necrosis factor ligand superfamily member 6 [K04389]
- FAS (118632575): tumor necrosis factor receptor superfamily member 6 [K04390]
- CASP8 (118625346): caspase-8 [K04398; EC 3.4.22.61]
- MAP2K4 (118633861): dual specificity mitogen-activated protein kinase kinase 4 isoform X1 [K04430; EC 2.7.12.2]
- MAPK9 (118615122): mitogen-activated protein kinase 9 isoform X1 [K04440; EC 2.7.11.24]
- MAPK8 (118632456): mitogen-activated protein kinase 8 isoform X1 [K04440; EC 2.7.11.24]
- MAPK10 (118642157): mitogen-activated protein kinase 10 isoform X1 [K04440; EC 2.7.11.24]
- MAPK13 (118621004): mitogen-activated protein kinase 13 [K04441; EC 2.7.11.24]
- MAPK14 (118621005): mitogen-activated protein kinase 14 isoform X1 [K04441; EC 2.7.11.24]
- MAPK12 (118641186): mitogen-activated protein kinase 12 [K04441; EC 2.7.11.24]
- MAPK11 (118641187): mitogen-activated protein kinase 11 [K04441; EC 2.7.11.24]
- JUN (118627223): transcription factor AP-1 [K04448]
- 118619617: LOW QUALITY PROTEIN: RAC-alpha serine/threonine-protein kinase-like [K04456; EC 2.7.11.1]
- AKT1 (118630299): RAC-alpha serine/threonine-protein kinase [K04456; EC 2.7.11.1]
- AKT2 (118638405): RAC-beta serine/threonine-protein kinase isoform X1 [K04456; EC 2.7.11.1]
- AKT3 (118640620): RAC-gamma serine/threonine-protein kinase isoform X1 [K04456; EC 2.7.11.1]
- CHUK (118632312): inhibitor of nuclear factor kappa-B kinase subunit alpha isoform X1 [K04467; EC 2.7.11.10]
- SMAD2 (118618734): mothers against decapentaplegic homolog 2 isoform X1 [K04500]
- IL1B (118630740): interleukin-1 beta [K04519]
- GNAO1 (118639180): guanine nucleotide-binding protein G(o) subunit alpha isoform X1 [K04534]
- GNAI1 (118620140): guanine nucleotide-binding protein G(i) subunit alpha-1 [K04630]
- GNAI2 (118632994): guanine nucleotide-binding protein G(i) subunit alpha-2 [K04630]
- GNAI3 (118637975): guanine nucleotide-binding protein G(i) subunit alpha [K04630]
- GNAS (118618303): guanine nucleotide-binding protein G(s) subunit alpha isoforms XLas isoform X1 [K04632]
- 118618304: neuroendocrine secretory protein 55-like [K04632]
- GNAL (118618219): guanine nucleotide-binding protein G(olf) subunit alpha isoform X1 [K04633]
- 118627279: guanine nucleotide-binding protein G(s) subunit alpha-like [K04633]
- GNAQ (118629502): guanine nucleotide-binding protein G(q) subunit alpha isoform X1 [K04634]
- GNA11 (118615876): guanine nucleotide-binding protein subunit alpha-11 [K04635]
- GNA14 (118629634): guanine nucleotide-binding protein subunit alpha-14 [K04636]
- GNA15 (118615931): guanine nucleotide-binding protein subunit alpha-15 isoform X1 [K04637]
- TGFBR1 (118629403): TGF-beta receptor type-1 [K04674; EC 2.7.11.30]
- IFNG (118624687): interferon gamma [K04687]
- CFLAR (118625230): CASP8 and FADD-like apoptosis regulator isoform X1 [K04724]
- MYD88 (118633334): myeloid differentiation primary response protein MyD88 [K04729]
- IRAK1 (118636423): interleukin-1 receptor-associated kinase 1 [K04730; EC 2.7.11.1]
- IRAK4 (118624132): interleukin-1 receptor-associated kinase 4 isoform X1 [K04733; EC 2.7.11.1]
- NFKBIA (118617230): NF-kappa-B inhibitor alpha [K04734]
- RELA (118628367): transcription factor p65 [K04735]
- IFNGR1 (118621177): interferon gamma receptor 1 [K05132]
- IFNGR2 (118617140): interferon gamma receptor 2 isoform X1 [K05133]
- IL6 (118620458): interleukin-6 isoform X1 [K05405]
- IL12A (118617678): interleukin-12 subunit alpha [K05406]
- 118634314: C-C motif chemokine 3 [K05408]
- 118634427: C-C motif chemokine 3 [K05408]
- IFNB1 (118629329): interferon beta [K05415]
- IL12B (118615760): interleukin-12 subunit beta [K05425]
- IL2 (118643998): interleukin-2 [K05429]
- IL10 (118637558): interleukin-10 [K05443]
- TICAM1 (118615402): TIR domain-containing adapter molecule 1 [K05842]
- PLCB1 (118618293): 1-phosphatidylinositol 4,5-bisphosphate phosphodiesterase beta-1 [K05858; EC 3.1.4.11]
- PLCB4 (118618784): 1-phosphatidylinositol 4,5-bisphosphate phosphodiesterase beta-4 [K05858; EC 3.1.4.11]
- PLCB3 (118628278): 1-phosphatidylinositol 4,5-bisphosphate phosphodiesterase beta-3 [K05858; EC 3.1.4.11]
- PLCB2 (118632151): 1-phosphatidylinositol 4,5-bisphosphate phosphodiesterase beta-2 [K05858; EC 3.1.4.11]
- CD3D (118628139): T-cell surface glycoprotein CD3 delta chain [K06450]
- CD3E (118628023): T-cell surface glycoprotein CD3 epsilon chain [K06451]
- CD3G (118628028): T-cell surface glycoprotein CD3 gamma chain [K06452]
- CD247 (118637557): CD3Z antigen, zeta polypeptide [K06453]
- IKBKB (118622317): inhibitor of nuclear factor kappa-B kinase subunit beta isoform X1 [K07209; EC 2.7.11.10]
- IKBKG (118635619): NF-kappa-B essential modulator isoform X1 [K07210]
- ADCY1 (118620164): adenylate cyclase type 1 [K08041; EC 4.6.1.1]
- CALR (118616065): calreticulin [K08057]
- 118626319: C-X-C motif chemokine 15-like [K10030]
- 118636257: interleukin-8-like [K10030]
- CXCL8 (118643469): interleukin-8 [K10030]
- TLR2 (118616119): toll-like receptor 2 [K10159]
- TLR4 (118629497): toll-like receptor 4 isoform X1 [K10160]
- 118633316: toll-like receptor 9 [K10161]
- TLR6 (118626267): toll-like receptor 6 [K10169]
- 118629905: T cell receptor alpha chain MC.7.G5-like [K10784]
- 118619714: uncharacterized protein LOC118619714 [K10785]
- CCL5 (118634388): C-C motif chemokine 5 [K12499]
- NOS2 (118634857): nitric oxide synthase, inducible [K13241; EC 1.14.13.39]
- TGFB1 (118638486): transforming growth factor beta-1 proprotein [K13375]
- TGFB2 (118640680): transforming growth factor beta-2 proprotein isoform X1 [K13376]
- TGFB3 (118633354): transforming growth factor beta-3 proprotein [K13377]
- 118634634: C-C motif chemokine 2-like [K14624]
